Oxidative phosphorylation in Hassallia byssoidea VB512170

Class: Energy metabolism. Proteins placed by automatic annotation (unreviewed entries).

Member: cytochrome-c oxidase (EC 7.1.1.9). Genes: ctaD (PI95_006460, A0A846H533), ctaD (PI95_007410, A0A846H595), ctaD (PI95_029805, A0A846HHR2)
  4 Fe(II)-[cytochrome c] + O2 + 8 H(+)(in) = 4 Fe(III)-[cytochrome c] + 2 H2O + 4 H(+)(out) [RHEA:11436]
